Organism: Zea mays
Source: MapMan bin assignment (PLAZA 5.0)

Genes assigned to this bin (29):
- LOC100216662 (uncharacterized LOC100216662)
- Zm00001eb383380
- LOC100275872 (uncharacterized LOC100275872)
- LOC100278900 (uncharacterized LOC100278900)
- Zm00001eb017840
- Zm00001eb212680
- Zm00001eb011360
- Zm00001eb292820
- LOC100277301 (uncharacterized LOC100277301)
- LOC109945323 (uncharacterized LOC109945323)
- LOC100274909 (uncharacteized LOC100274909)
- LOC100278406 (uncharacterized LOC100278406)
- Zm00001eb152870
- Zm00001eb119950
- LOC103626378 (uncharacterized LOC103626378)
- Zm00001eb292810
- LOC100274733 (uncharacterized LOC100274733)
- Zm00001eb370780
- LOC109940321 (uncharacterized LOC109940321)
- LOC115072888 (uncharacterized LOC115072888)
- LOC100277806 (uncharacterized LOC100277806)
- Zm00001eb383370
- LOC103626129 (uncharacterized LOC103626129)
- LOC109945319 (CLAVATA3/ESR (CLE)-related protein 10)
- Zm00001eb053590
- Zm00001eb079890
- LOC100277693 (uncharacterized LOC100277693)
- LOC103629600 (uncharacterized LOC103629600)
- LOC111589273 (uncharacterized LOC111589273)

MapMan bin: Phytohormone action > signalling peptides > NCRP (non-cysteine-rich-peptide) category > CLE-peptide activity > CLE-precursor polypeptide
Identifier: 11.10.1.10.1
Parent bin: Phytohormone action > signalling peptides > NCRP (non-cysteine-rich-peptide) category > CLE-peptide activity
